Chromatin organisation > DNA methylation > RNA-independent DNA methylation > BAH-PHD-CPL chromatin silencing regulator complex > regulatory component (AIPP2)
Oryza sativa Japonica Group, MapMan bin assignment (MapMan store resource 541)

Identifier: 12.5.2.7.2
Parent bin: Chromatin organisation > DNA methylation > RNA-independent DNA methylation > BAH-PHD-CPL chromatin silencing regulator complex

Genes assigned to this bin (3):
- LOC4352121 (ASI1-immunoprecipitated protein 2)
- LOC4350304 (ASI1-immunoprecipitated protein 2)
- LOC4349466 (ASI1-immunoprecipitated protein 2)
